Organism: Brassica oleracea
Source: MapMan bin assignment (PLAZA 5.0)

Genes assigned to this bin (1):
- BolC5t30904H

MapMan bin: Coenzyme metabolism > thiamine pyrophosphate biosynthesis > hydroxymethylpyrimidine diphosphate biosynthesis > bifunctional hydroxymethylpyrimidine kinase and thiamine-phosphate diphosphorylase (Th1)
Identifier: 7.2.1.2
Parent bin: Coenzyme metabolism > thiamine pyrophosphate biosynthesis > hydroxymethylpyrimidine diphosphate biosynthesis
